Chlorophyll cycle

Organism: Cannabis sativa
Source: Plant Reactome R-CSC-1119320; GO: chlorophyll cycle (GO:0033354)

Inferred computationally, by protein orthology, from the curated rice pathway; names of forms and residue numbers follow that pathway's proteins.

Parent pathway: Cofactor biosyntheses

Steps:

Step 1. chlorophyll a+diphosphate->chlorophyllide a+phytyl-PP
chlorophyll a + PPi -> chlorophyllide a + phytyl-PP
Compartment: plastid stroma
Where:
  phytyl-PP = (E)-3,7,11,15-tetramethylhexadec-2-en-1-yl diphosphate